# Exopolysaccharide biosynthesis - Arthrobacter sunyaminii
KEGG pathway asun00543
Organism: Arthrobacter sunyaminii (Prokaryotes > Bacteria > Actinomycetota > Arthrobacter)
Genes are placed on KEGG's reference pathway by orthology. The organism may not use every step.
Class: Metabolism > Glycan biosynthesis and metabolism

## Genes
- KG104_05085: acetyltransferase [K03818; EC 2.3.1.-]
- cysE (KG104_11780): serine O-acetyltransferase [K00640; EC 2.3.1.30]
- KG104_12120: polysaccharide pyruvyl transferase family protein [K13665]
